Beta-alanine biosynthesis in Prolemur simus

Class: Amino-acid biosynthesis. Proteins placed by automatic annotation (unreviewed entries).

Member: dihydropyrimidine dehydrogenase (NADP(+)) (EC 1.3.1.2). Genes: DPYD (A0A8C9AUW8)
  5,6-dihydrothymine + NADP(+) = thymine + NADPH + H(+) [RHEA:58284]
  5,6-dihydrouracil + NADP(+) = uracil + NADPH + H(+) [RHEA:18093]
Other members. Genes: DPYD (A0A8C9B316)
